L-proline biosynthesis in Aptenodytes patagonicus

Class: Amino-acid biosynthesis. Proteins placed by automatic annotation (unreviewed entries).

Sub-pathway: L-glutamate 5-semialdehyde from L-glutamate
Step 2 of 2: glutamate-5-semialdehyde dehydrogenase (EC 1.2.1.41); glutamate 5-kinase (EC 2.7.2.11). Genes: ALDH18A1 (FQA23_0014028, A0A8J4PEB9)
  L-glutamate 5-semialdehyde + phosphate + NADP(+) = L-glutamyl 5-phosphate + NADPH + H(+) [RHEA:19541]
  L-glutamate + ATP = L-glutamyl 5-phosphate + ADP [RHEA:14877]

Sub-pathway: L-glutamate 5-semialdehyde from L-ornithine
Step 1 of 1: ornithine aminotransferase (EC 2.6.1.13). Genes: Oat (FQA23_0001268, A0A8J4PBT1)
  a 2-oxocarboxylate + L-ornithine = L-glutamate 5-semialdehyde + an L-alpha-amino acid [RHEA:13877]
  L-ornithine + 2-oxoglutarate = L-glutamate 5-semialdehyde + L-glutamate [RHEA:25160]

Sub-pathway: L-proline from L-glutamate 5-semialdehyde
Step 1 of 1: pyrroline-5-carboxylate reductase (EC 1.5.1.2). Genes: PYCR2 (FQA23_0006135, A0A8J4LDN0)
  L-proline + NAD(+) = (S)-1-pyrroline-5-carboxylate + NADH + 2 H(+) [RHEA:14105]
  L-proline + NADP(+) = (S)-1-pyrroline-5-carboxylate + NADPH + 2 H(+) [RHEA:14109]
Step 1 of 1: pyrroline-5-carboxylate reductase (EC 1.5.1.2). Genes: PYCR3 (FQA23_0009380, A0A8J4P8F4)
  L-proline + NADP(+) = (S)-1-pyrroline-5-carboxylate + NADPH + 2 H(+) [RHEA:14109]
  L-proline + NAD(+) = (S)-1-pyrroline-5-carboxylate + NADH + 2 H(+) [RHEA:14105]
